Organism: Leptotrombidium deliense. Proteins placed by automatic annotation (unreviewed entries).

Other members. Genes: B4U80_07369 (A0A443S4R3)

Pathway: succinyl-CoA degradation (ketone metabolism) in Leptotrombidium deliense.
